Enterococcus faecium VB3338

Carbohydrate-active enzymes of this genome, by CAZy family (locus or protein name [GenBank protein]).
Taxonomy ID: 1352
Lineage: cellular organisms; Bacteria; Bacillati; Bacillota; Bacilli; Lactobacillales; Enterococcaceae; Enterococcus
Glycoside Hydrolases (GH) in 66 proteins; GlycosylTransferases (GT) in 27 proteins; Polysaccharide Lyases (PL) in 1 proteins; Carbohydrate Esterases (CE) in 4 proteins; Auxiliary Activitys (AA) in 1 proteins; Carbohydrate-Binding Modules (CBM) in 9 proteins

GH1 (13): IG632_09135 [QOJ73370.1]; IG632_07960 [QOJ73149.1]; IG632_07975 (AscB) [QOJ73152.1]; IG632_09015 [QOJ73348.1]; IG632_09190 [QOJ73380.1]; IG632_07740 [QOJ73110.1]; IG632_06325 (LacG) [QOJ75287.1]; IG632_05445 [QOJ75138.1]; IG632_03505 [QOJ74807.1]; IG632_01770 (AscB) [QOJ74489.1]; IG632_11345 [QOJ73765.1]; IG632_13670 (LacG) [QOJ75668.1]; IG632_14160 (LacG) [QOJ75477.1]
GH2 (2): IG632_00480 [QOJ74250.1]; IG632_00030 (UidA) [QOJ74165.1]
GH3 (2): IG632_09180 [QOJ73378.1]; IG632_00035 [QOJ74166.1]
GH4 (2): IG632_01775 [QOJ74490.1]; IG632_14410 [QOJ75677.1]
GH13 (6): IG632_07955 [QOJ73148.1]; IG632_08345 (TreC) [QOJ73222.1]; IG632_05920 [QOJ75223.1]; IG632_13055 [QOJ74083.1]; IG632_14380 (GtfA) [QOJ75514.1]; IG632_14385 (fragment) [QOJ75515.1]
GH23 (3): IG632_07430 [QOJ73061.1]; IG632_05620 [QOJ75171.1]; IG632_11450 [QOJ73785.1]
GH28 (2): IG632_04540 [QOJ74993.1]; IG632_04510 [QOJ74989.1]
GH32 (2): IG632_14040 [QOJ75654.1]; IG632_14270 [QOJ75495.1]
GH36 (3): IG632_00485 [QOJ75365.1]; IG632_14390 [QOJ75516.1]; IG632_14680 [QOJ75557.1]
GH38 (2): IG632_05485 [QOJ75146.1]; IG632_04635 [QOJ75012.1]
GH43 (1): IG632_03800 [QOJ74863.1]
GH43+CBM91 (1): IG632_04520 [QOJ74991.1]
GH51 (2): IG632_03805 [QOJ74864.1]; IG632_03830 [QOJ74868.1]
GH53+CBM61 (1): IG632_06340 [QOJ75290.1]
GH65 (2): IG632_08155 [QOJ73186.1]; IG632_05885 [QOJ75216.1]
GH73 (5): IG632_08305 [QOJ73214.1]; IG632_05670 [QOJ75177.1]; IG632_05375 [QOJ75125.1]; IG632_00105 [QOJ74179.1]; IG632_11985 [QOJ73885.1]
GH73+CBM50 (1): IG632_12595 [QOJ73999.1]
GH73+CBM50+CBM50+CBM50+CBM50+CBM50+CBM50 (1): IG632_04790 [QOJ75039.1]
GH78 (1): IG632_12930 [QOJ74061.1]
GH85 (1): IG632_07105 (fragment) [QOJ73000.1]
GH88 (3): IG632_01270 (fragment) [QOJ74396.1]; IG632_02610 [QOJ74647.1]; IG632_02600 [QOJ74645.1]
GH92 (1): IG632_04650 [QOJ75015.1]
GH105 (2): IG632_07160 [QOJ73010.1]; IG632_04545 [QOJ74994.1]
GH125 (1): IG632_04640 [QOJ75013.1]
GH154 (1): IG632_02605 [QOJ74646.1]
GH170 (2): IG632_09290 [QOJ73399.1]; IG632_12515 [QOJ73984.1]
GH172 (2): IG632_07560 [QOJ73082.1]; IG632_09535 [QOJ73447.1]
GT1 (1): IG632_11150 [QOJ73730.1]
GT2 (7): IG632_07335 [QOJ73044.1]; IG632_08875 [QOJ73321.1]; IG632_01630 [QOJ74461.1]; IG632_10450 [QOJ73613.1]; IG632_10460 [QOJ73615.1]; IG632_10525 [QOJ73628.1]; IG632_08060 [QOJ75425.1]
GT2+GT2 (1): IG632_10510 [QOJ73625.1]
GT4 (5): IG632_01640 [QOJ74463.1]; IG632_01635 [QOJ74462.1]; IG632_10795 [QOJ73680.1]; IG632_10790 [QOJ73679.1]; IG632_10530 [QOJ73629.1]
GT8 (2): IG632_13430 [QOJ74153.1]; IG632_13435 [QOJ74154.1]
GT14 (1): IG632_10535 [QOJ73630.1]
GT28 (1): IG632_09970 (MurG) [QOJ73527.1]
GT51 (3): IG632_04620 [QOJ75009.1]; IG632_01825 [QOJ74500.1]; IG632_12650 [QOJ74009.1]
GT119 (4): IG632_12190 [QOJ73925.1]; IG632_13295 [QOJ74127.1]; IG632_08900 [QOJ73326.1]; IG632_15695 [QOJ75868.1]
GT125 (1): IG632_01620 [QOJ74459.1]
GTnc (1): IG632_10455 [QOJ73614.1]
PL9 (1): IG632_08800 [QOJ73306.1]
CE4 (1): IG632_02205 [QOJ74572.1]
CE8 (1): IG632_04530 (fragment) [QOJ75393.1]
CE9 (1): IG632_11915 (NagA) [QOJ73871.1]
CE12 (1): IG632_04600 [QOJ75005.1]
AA10 (1): IG632_10710 [QOJ73663.1]
CBM34+GH13 (1): IG632_13200 [QOJ74110.1]
CBM50 (4): IG632_08590 [QOJ73266.1]; IG632_12330 [QOJ73950.1]; IG632_11865 [QOJ73864.1]; IG632_11555 [QOJ73805.1]